Gluconeogenesis in Saprospira grandis Lewin

Genome GCF_000250635.1 (Bacteroidota); 3 of 6 orthologous groups present.

- PckA, Phosphoenolpyruvate carboxykinase, ATP-dependent (COG1866; EC 4.1.1.49): SGRA_RS02350 (WP_014373535.1, 537 aa)
- Fbp, Fructose-1,6-bisphosphatase (COG0158; EC 3.1.3.11): SGRA_RS04570 (WP_015691425.1, 327 aa)
- SuhB, Archaeal fructose-1,6-bisphosphatase (COG0483; EC 3.1.3.11): SGRA_RS07440 (WP_015692026.1, 268 aa)
Not found in this genome: PpsA (COG0574), PckG (COG1274), FbpC (COG3855)
